A KEGG organism pathway
Organism: Alteromonas ulvae (Prokaryotes > Bacteria > other Gammaproteobacteria > Alteromonas)
Derived from the reference map by orthology, which does not show that the pathway is active here.
Only part of this genome's gene assignments is listed here.

## Reaction sequence 1
1) D-Ribulose 5-phosphate <=> D-Arabinose 5-phosphate. D-Arabinose 5-phosphate <=> D-Ribulose 5-phosphate (R01530, EC 5.3.1.13). Catalysed by arabinose-5-phosphate isomerase: ACOJR9_03800.
2) D-Arabinose 5-phosphate => 3-Deoxy-D-manno-octulosonate 8-phosphate. 3-Deoxy-D-manno-octulosonate 8-phosphate + Orthophosphate <=> Phosphoenolpyruvate + D-Arabinose 5-phosphate + H2O (R03254, EC 2.5.1.55). Catalysed by 2-dehydro-3-deoxyphosphooctonate aldolase (KDO 8-P synthase): kdsA (ACOJR9_07465).
3) 3-Deoxy-D-manno-octulosonate 8-phosphate => 3-Deoxy-D-manno-octulosonate. 3-Deoxy-D-manno-octulosonate 8-phosphate + H2O <=> 3-Deoxy-D-manno-octulosonate + Orthophosphate (R03350, EC 3.1.3.45). Catalysed by 3-deoxy-D-manno-octulosonate 8-phosphate phosphatase (KDO 8-P phosphatase): kdsC (ACOJR9_03795).
4) 3-Deoxy-D-manno-octulosonate => CMP-3-deoxy-D-manno-octulosonate. CTP + 3-Deoxy-D-manno-octulosonate <=> Diphosphate + CMP-3-deoxy-D-manno-octulosonate (R03351, EC 2.7.7.38). Catalysed by 3-deoxy-manno-octulosonate cytidylyltransferase (CMP-KDO synthetase): kdsB (ACOJR9_09295).

## Reaction sequence 2
1) D-Glucose 1-phosphate => dTDP-glucose. dTTP + D-Glucose 1-phosphate <=> Diphosphate + dTDP-glucose (R02328, EC 2.7.7.24). Catalysed by glucose-1-phosphate thymidylyltransferase: rfbA (ACOJR9_16550).
2) dTDP-glucose => dTDP-4-oxo-6-deoxy-D-glucose. dTDP-glucose <=> dTDP-4-oxo-6-deoxy-D-glucose + H2O (R06513, EC 4.2.1.46). Catalysed by dTDP-glucose 4,6-dehydratase: rfbB (ACOJR9_16535).
3) dTDP-4-oxo-6-deoxy-D-glucose <=> dTDP-4-dehydro-beta-L-rhamnose (R06514, EC 5.1.3.13). Catalysed by dTDP-4-dehydrorhamnose 3,5-epimerase: rfbC (ACOJR9_16545).
4) dTDP-4-dehydro-beta-L-rhamnose => dTDP-L-rhamnose. dTDP-L-rhamnose + NADP+ <=> dTDP-4-dehydro-beta-L-rhamnose + NADPH + H+ (R02777, EC 1.1.1.133). Catalysed by dTDP-4-dehydrorhamnose reductase: rfbD (ACOJR9_16540).

## Reaction sequence 3
1) UDP-N-acetyl-alpha-D-glucosamine <=> UDP-N-acetyl-D-mannosamine (R00420, EC 5.1.3.14). Catalysed by UDP-N-acetylglucosamine 2-epimerase (non-hydrolysing): wecB (ACOJR9_16630).
2) UDP-N-acetyl-D-mannosamine => UDP-N-acetyl-D-mannosaminouronate. UDP-N-acetyl-D-mannosamine + 2 NAD+ + H2O <=> UDP-N-acetyl-D-mannosaminouronate + 2 NADH + 2 H+ (R03317, EC 1.1.1.336). Catalysed by UDP-N-acetyl-D-mannosaminuronic acid dehydrogenase: wecC (ACOJR9_16625).

## Reaction sequence 4 (genes listed for only part of it)
1) Sedoheptulose 7-phosphate <=> D-glycero-beta-D-manno-Heptose 7-phosphate (R05645, EC 5.3.1.28). Catalysed by D-sedoheptulose 7-phosphate isomerase: ACOJR9_14975.
2) D-glycero-beta-D-manno-Heptose 7-phosphate => D-glycero-beta-D-manno-Heptose 1,7-bisphosphate. ATP + D-glycero-beta-D-manno-Heptose 7-phosphate <=> ADP + D-glycero-beta-D-manno-Heptose 1,7-bisphosphate (R05646, EC 2.7.1.167). Catalysed by D-beta-D-heptose 7-phosphate kinase / D-beta-D-heptose 1-phosphate adenosyltransferase: hldE (ACOJR9_13755).
3) D-glycero-beta-D-manno-Heptose 1,7-bisphosphate => D-glycero-beta-D-manno-Heptose 1-phosphate. D-glycero-beta-D-manno-Heptose 1,7-bisphosphate + H2O <=> D-glycero-beta-D-manno-Heptose 1-phosphate + Orthophosphate (R05647, EC 3.1.3.82). Catalysed by D-glycero-D-manno-heptose 1,7-bisphosphate phosphatase: ACOJR9_09525.
4) D-glycero-beta-D-manno-Heptose 1-phosphate => ADP-D-glycero-beta-D-manno-heptose. ATP + D-glycero-beta-D-manno-Heptose 1-phosphate <=> Diphosphate + ADP-D-glycero-beta-D-manno-heptose (R05644, EC 2.7.7.70). Catalysed by D-beta-D-heptose 7-phosphate kinase / D-beta-D-heptose 1-phosphate adenosyltransferase: hldE.
5) ADP-D-glycero-beta-D-manno-heptose => ADP-L-glycero-beta-D-manno-heptose. Reaction R05176.

## Reaction sequence 5 (genes listed for only part of it)
1) UDP-N-acetyl-alpha-D-glucosamine => UDP-2-acetamido-2,6-dideoxy-beta-L-arabino-hexos-4-ulose. UDP-N-acetyl-alpha-D-glucosamine <=> UDP-2-acetamido-2,6-dideoxy-beta-L-arabino-hexos-4-ulose + H2O (R09697, EC 4.2.1.115). Catalysed by UDP-N-acetylglucosamine 4,6-dehydratase: pseB (ACOJR9_05100).
2) UDP-2-acetamido-2,6-dideoxy-beta-L-arabino-hexos-4-ulose => UDP-4-amino-4,6-dideoxy-N-acetyl-beta-L-altrosamine. Reaction R09825.
3) UDP-4-amino-4,6-dideoxy-N-acetyl-beta-L-altrosamine => UDP-2,4-bis(acetamido)-2,4,6-trideoxy-beta-L-altropyranose. Reaction R09842.
4) UDP-2,4-bis(acetamido)-2,4,6-trideoxy-beta-L-altropyranose => 2,4-Bis(acetamido)-2,4,6-trideoxy-beta-L-altropyranose. Reaction R09834.
5) 2,4-Bis(acetamido)-2,4,6-trideoxy-beta-L-altropyranose => Pseudaminic acid. 2,4-Bis(acetamido)-2,4,6-trideoxy-beta-L-altropyranose + Phosphoenolpyruvate + H2O <=> Pseudaminic acid + Orthophosphate (R09841, EC 2.5.1.97). Catalysed by pseudaminic acid synthase: pseI (ACOJR9_05075).
6) Pseudaminic acid => CMP-pseudaminic acid. Pseudaminic acid + CTP <=> CMP-pseudaminic acid + Diphosphate (R09843, EC 2.7.7.81). Catalysed by pseudaminic acid cytidylyltransferase: pseF (ACOJR9_05090).

## Reaction sequence 6 (genes listed for only part of it)
1) Sedoheptulose 7-phosphate <=> D-glycero-alpha-D-manno-Heptose 7-phosphate (R09769, EC 5.3.1.28). Catalysed by D-sedoheptulose 7-phosphate isomerase: ACOJR9_14975.
2) D-glycero-alpha-D-manno-Heptose 7-phosphate => D-glycero-alpha-D-manno-Heptose 1,7-bisphosphate. Reaction R09770.
3) D-glycero-alpha-D-manno-Heptose 1,7-bisphosphate => D-glycero-alpha-D-manno-Heptose 1-phosphate. D-glycero-alpha-D-manno-Heptose 1,7-bisphosphate + H2O <=> D-glycero-alpha-D-manno-Heptose 1-phosphate + Orthophosphate (R09771, EC 3.1.3.83). Catalysed by D-glycero-D-manno-heptose 1,7-bisphosphate phosphatase: ACOJR9_09525.
4) D-glycero-alpha-D-manno-Heptose 1-phosphate => GDP-D-glycero-alpha-D-manno-heptose. Reaction R09772.

## Further reactions
UDP-glucose => UDP-glucuronate. UDP-glucose + H2O + 2 NAD+ <=> UDP-glucuronate + 2 NADH + 2 H+ (R00286, EC 1.1.1.22). Catalysed by UDPglucose 6-dehydrogenase: ACOJR9_16510.
D-Mannose 1-phosphate <=> GDP-mannose. GTP + D-Mannose 1-phosphate <=> Diphosphate + GDP-mannose (R00885, EC 2.7.7.13). Catalysed by mannose-1-phosphate guanylyltransferase: ACOJR9_16650.
D-Glucose 1-phosphate <=> UDP-glucose. UTP + D-Glucose 1-phosphate <=> Diphosphate + UDP-glucose (R00289, EC 2.7.7.9). Catalysed by UTP--glucose-1-phosphate uridylyltransferase: galU (ACOJR9_04685).
N-Acetyl-alpha-D-glucosamine 1-phosphate => UDP-N-acetyl-alpha-D-glucosamine. UTP + N-Acetyl-alpha-D-glucosamine 1-phosphate <=> Diphosphate + UDP-N-acetyl-alpha-D-glucosamine (R00416, EC 2.7.7.23). Catalysed by bifunctional UDP-N-acetylglucosamine pyrophosphorylase / glucosamine-1-phosphate N-acetyltransferase: glmU (ACOJR9_17945).

This pathway is O-Antigen nucleotide sugar biosynthesis - Alteromonas ulvae.
KEGG pathway auv00541
Class: Metabolism > Glycan biosynthesis and metabolism

## Modules complete in this genome
CMP-KDO biosynthesis, ribulose-5P => CMP-KDO (M00063)
dTDP-L-Rha biosynthesis, Glc-1P => dTDP-L-Rha (M00793)
UDP-ManNAcA biosynthesis, UDP-GlcNAc => UDP-ManNAcA (M01014)
